N(7)-methylguanine-tRNA biosynthesis in Phocaeicola vulgatus ATCC 8482

Class: tRNA modification. Proteins placed by automatic annotation (unreviewed entries).

Member: tRNA (guanine(46)-N(7))-methyltransferase (EC 2.1.1.33). Genes: trmB (BVU_0267, A6KX23)
  guanosine(46) in tRNA + S-adenosyl-L-methionine = N(7)-methylguanosine(46) in tRNA + S-adenosyl-L-homocysteine [RHEA:42708]
